AMP biosynthesis via salvage pathway in Pasteurella dagmatis ATCC 43325

Class: Purine metabolism. Proteins placed by automatic annotation (unreviewed entries).

Sub-pathway: AMP from ADP
Step 1 of 1: adenylate kinase (EC 2.7.4.3). Genes: adk (HMPREF0621_1503, C9PR79)
  AMP + ATP = 2 ADP [RHEA:12973]

Sub-pathway: AMP from adenine
Step 1 of 1: adenine phosphoribosyltransferase (EC 2.4.2.7). Genes: apt (HMPREF0621_0976, C9PPQ2)
  AMP + diphosphate = 5-phospho-alpha-D-ribose 1-diphosphate + adenine [RHEA:16609]
